Cellular respiration > glycolysis > cytosolic glycolysis > triose-phosphate isomerase
Oryza sativa Kitaake, MapMan bin assignment (PLAZA 5.0)

Identifier: 2.1.1.3
Parent bin: Cellular respiration > glycolysis > cytosolic glycolysis

Genes assigned to this bin (2):
- OsKitaake01g033200
- OsKitaake01g395300
